Cell cycle organisation > cell cycle control > cyclin-dependent regulation > cyclin activities > cyclin (CYCA)
Oropetium thomaeum, MapMan bin assignment (PLAZA 5.0)

Identifier: 13.1.1.1.1
Parent bin: Cell cycle organisation > cell cycle control > cyclin-dependent regulation > cyclin activities

Genes assigned to this bin (8):
Ot_Chr10_gn30243, Ot_Chr10_gn30333, Ot_Chr2_g16354, Ot_Chr3_g17775, Ot_Chr3_g23952, Ot_Chr4_g00461, Ot_Chr4_g08483, Ot_Chr5_gn36386
